Organism: Aythya fuligula. Proteins placed by automatic annotation (unreviewed entries).

Sub-pathway: acetoacetate and fumarate from L-phenylalanine
Step 1 of 6: phenylalanine 4-monooxygenase (EC 1.14.16.1). Genes: PAH (A0A6J3E5E8)
  (6R)-L-erythro-5,6,7,8-tetrahydrobiopterin + L-phenylalanine + O2 = (4aS,6R)-4a-hydroxy-L-erythro-5,6,7,8-tetrahydrobiopterin + L-tyrosine [RHEA:20273]
Step 2 of 6: tyrosine transaminase (EC 2.6.1.5); aromatic-amino-acid transaminase (EC 2.6.1.57). Genes: TAT (A0A6J3DNV0)
  L-tyrosine + 2-oxoglutarate = 3-(4-hydroxyphenyl)pyruvate + L-glutamate [RHEA:15093]
Step 4 of 6: homogentisate 1,2-dioxygenase (EC 1.13.11.5). Genes: HGD (A0A6J3EJ16)
  homogentisate + O2 = 4-maleylacetoacetate + H(+) [RHEA:15449]
Step 5 of 6: maleylacetoacetate isomerase (EC 5.2.1.2). Genes: GSTZ1 (A0A6J3D4W2)
  4-maleylacetoacetate = 4-fumarylacetoacetate [RHEA:14817]
Step 5 of 6: maleylacetoacetate isomerase (EC 5.2.1.2); glutathione transferase (EC 2.5.1.18). Genes: GSTZ1 (A0A6J3CYV9)
  4-maleylacetoacetate = 4-fumarylacetoacetate [RHEA:14817]
  RX + glutathione = an S-substituted glutathione + a halide anion + H(+) [RHEA:16437]
Step 6 of 6: fumarylacetoacetase (EC 3.7.1.2). Genes: FAH (A0A6J3DNZ7)
  4-fumarylacetoacetate + H2O = acetoacetate + fumarate + H(+) [RHEA:10244]

Pathway: L-phenylalanine degradation (amino-acid degradation) in Aythya fuligula.
